N-acetylneuraminate degradation in Vibrio toranzoniae

Class: Amino-sugar metabolism. Proteins placed by automatic annotation (unreviewed entries).

Sub-pathway: D-fructose 6-phosphate from N-acetylneuraminate
Step 5 of 5: glucosamine-6-phosphate deaminase (EC 3.5.99.6). Genes: nagB (APQ14_14345, A0A109D601)
  alpha-D-glucosamine 6-phosphate + H2O = beta-D-fructose 6-phosphate + NH4(+) [RHEA:12172]
